Upstream protein: UCHL1
Organism: Homo sapiens
Modification: phosphorylation
Evidence: text mining, prediction, high-throughput screens or automatic expansion of pathway diagrams; not curated as such by hand; the effect may be indirect
Protein name: Ubiquitin carboxyl-terminal hydrolase isozyme L1

Proteins and sites reported downstream:
SNCA: Ser129 [NCI-PID]